Peptidoglycan recycling in Burkholderia gladioli BSR3

Class: Cell wall biogenesis. Proteins placed by automatic annotation (unreviewed entries).

Member: anhydro-N-acetylmuramic acid kinase (EC 2.7.1.170). Genes: anmK (bgla_1g06100, F2L7P1)
  1,6-anhydro-N-acetyl-beta-muramate + ATP + H2O = N-acetyl-D-muramate 6-phosphate + ADP + H(+) [RHEA:24952]
Member: UDP-N-acetylmuramate L-alanyl-gamma-D-glutamyl-meso-2,6-diaminoheptanedioate ligase (EC 6.3.2.45). Genes: mpl (bgla_1g05470, F2L921)
  UDP-N-acetyl-alpha-D-muramate + L-alanyl-gamma-D-glutamyl-meso-2,6-diaminopimelate + ATP = UDP-N-acetyl-alpha-D-muramoyl-L-alanyl-gamma-D-glutamyl-meso-2,6-diaminopimelate + ADP + phosphate + H(+) [RHEA:29563]
Other members. Genes: nagZ (bgla_1g10570, F2L9H7)
